Organism: Centropus unirufus. Proteins placed by automatic annotation (unreviewed entries).

Sub-pathway: UDP-alpha-D-xylose from UDP-alpha-D-glucuronate
Step 1 of 1: UDP-glucuronate decarboxylase (EC 4.1.1.35). Genes: Uxs1 (CENUNI_R06203, A0A7K4ZKG9)
  UDP-alpha-D-glucuronate + H(+) = UDP-alpha-D-xylose + CO2 [RHEA:23916]

Pathway: UDP-alpha-D-xylose biosynthesis (nucleotide-sugar biosynthesis) in Centropus unirufus.
